Pathway: Propanoate metabolism - Neisseria weixii
KEGG pathway nwx00640
Organism: Neisseria weixii (Prokaryotes > Bacteria > Betaproteobacteria > Neisseria)
Projected from a reference pathway through KEGG orthologs, so not all of it need apply to this organism.
Class: Metabolism > Carbohydrate metabolism

[Reactions]
Oxaloacetate + Propanoyl-CoA <=> 2-Methylcitrate. 2-Methylcitrate + CoA <=> Propanoyl-CoA + Oxaloacetate + H2O (R00931, EC 2.3.3.5). Catalysed by 2-methylcitrate synthase: CGZ65_10205.
2-Methyl-trans-aconitate <=> (Z)-But-2-ene-1,2,3-tricarboxylate (R11264, EC 5.3.3.-). Catalysed by 2-methylaconitate isomerase: prpF (CGZ65_10170).
(2S,3R)-3-Hydroxybutane-1,2,3-tricarboxylate <=> Succinate. (2S,3R)-3-Hydroxybutane-1,2,3-tricarboxylate <=> Pyruvate + Succinate (R00409, EC 4.1.3.30). Catalysed by methylisocitrate lyase: CGZ65_10210.
Propanoyl phosphate <=> Propanoyl-CoA. Propanoyl-CoA + Orthophosphate <=> Propanoyl phosphate + CoA (R00921, EC 2.3.1.8). Catalysed by phosphate acetyltransferase: CGZ65_09450.
2-Oxobutanoate <=> Propanoyl-CoA. 2-Oxobutanoate + CoA <=> Propanoyl-CoA + Formate (R06987, EC 2.3.1.54). Catalysed by formate C-acetyltransferase: pflB (CGZ65_04380).
Enzyme N6-(dihydrolipoyl)lysine => Enzyme N6-(lipoyl)lysine. Enzyme N6-(dihydrolipoyl)lysine + NAD+ <=> Enzyme N6-(lipoyl)lysine + NADH + H+ (R07618, EC 1.8.1.4). Catalysed by dihydrolipoyl dehydrogenase: CGZ65_06405, lpdA (CGZ65_08890).
Propanoate <=> Propanoyl phosphate. ATP + Propanoate <=> ADP + Propanoyl phosphate (R01353, EC 2.7.2.1). Catalysed by acetate kinase: CGZ65_03230.
Acetyl-CoA => Malonyl-CoA. ATP + Acetyl-CoA + HCO3- <=> ADP + Orthophosphate + Malonyl-CoA (R00742, EC 6.4.1.2). Catalysed by acetyl-CoA carboxylase, biotin carboxylase subunit: accC (CGZ65_10590); acetyl-CoA carboxylase carboxyl transferase subunit alpha: CGZ65_06960; acetyl-CoA carboxylase biotin carboxyl carrier protein: accB (CGZ65_10585).
